A KEGG organism pathway
Organism: Serratia plymuthica AS9 (Prokaryotes > Bacteria > Enterobacteria > Serratia)
Genes are placed on KEGG's reference pathway by orthology. The organism may not use every step.

[Reactions]
  7-Methyl-3-oxo-6-octenoyl-CoA => 5-Methylhex-4-enoyl-CoA. 7-Methyl-3-oxo-6-octenoyl-CoA + CoA <=> 5-Methylhex-4-enoyl-CoA + Acetyl-CoA (R08091, EC 2.3.1.16). Catalysed by acetyl-CoA acyltransferase: SerAS9_3570, SerAS9_0216.
  (2E)-5-Methylhexa-2,4-dienoyl-CoA => 3-Hydroxy-5-methylhex-4-enoyl-CoA. (2E)-5-Methylhexa-2,4-dienoyl-CoA + H2O <=> 3-Hydroxy-5-methylhex-4-enoyl-CoA (R08093, EC 4.2.1.17). Catalysed by enoyl-CoA hydratase: SerAS9_3148; 3-hydroxyacyl-CoA dehydrogenase / enoyl-CoA hydratase / 3-hydroxybutyryl-CoA epimerase: SerAS9_3569; 3-hydroxyacyl-CoA dehydrogenase / enoyl-CoA hydratase / 3-hydroxybutyryl-CoA epimerase / enoyl-CoA isomerase: SerAS9_0217.
  3-Hydroxy-5-methylhex-4-enoyl-CoA => 5-Methyl-3-oxo-4-hexenoyl-CoA. 3-Hydroxy-5-methylhex-4-enoyl-CoA + NAD+ <=> 5-Methyl-3-oxo-4-hexenoyl-CoA + NADH + H+ (R08094, EC 1.1.1.35). Catalysed by 3-hydroxyacyl-CoA dehydrogenase / enoyl-CoA hydratase / 3-hydroxybutyryl-CoA epimerase: SerAS9_3569; 3-hydroxyacyl-CoA dehydrogenase / enoyl-CoA hydratase / 3-hydroxybutyryl-CoA epimerase / enoyl-CoA isomerase: SerAS9_0217.
  5-Methyl-3-oxo-4-hexenoyl-CoA => 3-Methylcrotonyl-CoA. 5-Methyl-3-oxo-4-hexenoyl-CoA + CoA <=> 3-Methylcrotonyl-CoA + Acetyl-CoA (R08095, EC 2.3.1.16). Catalysed by acetyl-CoA acyltransferase: SerAS9_3570, SerAS9_0216.
  cis-2-Methyl-5-isopropylhexa-2,5-dienoyl-CoA => 3-Hydroxy-2,6-dimethyl-5-methylene-heptanoyl-CoA. cis-2-Methyl-5-isopropylhexa-2,5-dienoyl-CoA + H2O <=> 3-Hydroxy-2,6-dimethyl-5-methylene-heptanoyl-CoA (R06411, EC 4.2.1.17). Catalysed by enoyl-CoA hydratase: SerAS9_3148; 3-hydroxyacyl-CoA dehydrogenase / enoyl-CoA hydratase / 3-hydroxybutyryl-CoA epimerase: SerAS9_3569; 3-hydroxyacyl-CoA dehydrogenase / enoyl-CoA hydratase / 3-hydroxybutyryl-CoA epimerase / enoyl-CoA isomerase: SerAS9_0217.
  trans-2-Methyl-5-isopropylhexa-2,5-dienoyl-CoA => 3-Hydroxy-2,6-dimethyl-5-methylene-heptanoyl-CoA. trans-2-Methyl-5-isopropylhexa-2,5-dienoyl-CoA + H2O <=> 3-Hydroxy-2,6-dimethyl-5-methylene-heptanoyl-CoA (R06412, EC 4.2.1.17). Catalysed by enoyl-CoA hydratase: SerAS9_3148; 3-hydroxyacyl-CoA dehydrogenase / enoyl-CoA hydratase / 3-hydroxybutyryl-CoA epimerase: SerAS9_3569; 3-hydroxyacyl-CoA dehydrogenase / enoyl-CoA hydratase / 3-hydroxybutyryl-CoA epimerase / enoyl-CoA isomerase: SerAS9_0217.

Name of this pathway: Pinene, camphor and geraniol degradation - Serratia plymuthica AS9
KEGG pathway srr00907
Class: Metabolism > Metabolism of terpenoids and polyketides
